Organism: Cognatiyoonia koreensis. Proteins placed by automatic annotation (unreviewed entries).

Sub-pathway: L-homocysteine from S-adenosyl-L-homocysteine
Step 1 of 1: adenosylhomocysteinase (EC 3.13.2.1). Genes: ahcY (SAMN04488515_3070, A0A1I0RQ12)
  S-adenosyl-L-homocysteine + H2O = L-homocysteine + adenosine [RHEA:21708]

Pathway: L-homocysteine biosynthesis (amino-acid biosynthesis) in Cognatiyoonia koreensis.
